Organism: Syphacia muris. Proteins placed by automatic annotation (unreviewed entries).

Other members. Genes: A0A0N5AFL1, A0A0N5AFZ8, A0A0N5AKL3, A0A0N5ARE1, A0A0N5AUM9, A0A0N5AYW9

Pathway: 5-methoxycarbonylmethyl-2-thiouridine-tRNA biosynthesis (trna modification) in Syphacia muris.
